Path2Models BMID000000141736: Riboflavin metabolism
Organism: Sclerotinia sclerotiorum (strain ATCC 18683 / 1980 / Ss-1)
11 reactions and 14 genes.
The model assigns no subsystems; reactions are grouped by the KEGG pathway of their KEGG reaction, so a group may be only a fragment of its pathway. Arrows are two-way because the pipeline did not curate directions.

reaction | equation | compartment | EC | gene rule | PMID
MNXR15031_i: Hydroquinone:oxygen oxidoreductase | 2 H2O + 2 1,4-benzoquinone <-> 2 hydroquinone + dioxygen | intracellular | 1.14.18.1 | SS1G_14461 | -
MNXR55426_i: ATP:FMN adenylyltransferase | H(+) + ATP + flavin mononucleotide <-> diphosphate(3-) + FAD | intracellular | 2.7.7.2 | SS1G_08324 | -
MNXR2835_i: GTP 7,8-8,9-dihydrolase (diphosphate-forming) | 3 H2O + GTP <-> 2 H(+) + diphosphate(3-) + formate + 2,5-diamino-4-hydroxy-6-(5-phosphonatoribosylamino)pyrimidine(3-) | intracellular | 3.5.4.25 | SS1G_01061 | -
MNXR1792_i: 2,5-diamino-6-(5-phospho-D-ribitylamino)pyrimidin-4(3H)-one:NAD+ 1'-oxidoreductase | H(+) + NADH(2-) + 2,5-diamino-4-hydroxy-6-(5-phosphonatoribosylamino)pyrimidine(3-) <-> 2,5-diamino-6-(1-D-ribitylamino)pyrimidin-4(3H)-one 5'-phosphate + NAD(+) | intracellular | 1.1.1.302 | SS1G_14134 | -
MNXR1793_i: 2,5-diamino-6-(5-phospho-D-ribitylamino)pyrimidin-4(3H)-one:NADP+ 1'-oxidoreductase | H(+) + NADPH + 2,5-diamino-4-hydroxy-6-(5-phosphonatoribosylamino)pyrimidine(3-) <-> 2,5-diamino-6-(1-D-ribitylamino)pyrimidin-4(3H)-one 5'-phosphate + NADP(+) | intracellular | 1.1.1.302 | SS1G_14134 | -
MNXR55201_i: D-ribulose 5-phosphate formate-lyase (L-3,4-dihydroxybutan-2-one 4-phosphate-forming) | H(+) + 1-deoxy-L-glycero-tetrulose 4-phosphate + formate <-> D-ribulose 5-phosphate(2-) | intracellular | 4.1.99.12 | SS1G_11372 | -
MNXR54973_i: riboflavin-5-phosphate phosphohydrolase (acid optimum) | H2O + flavin mononucleotide <-> riboflavin + phosphate | intracellular | 3.1.3.-, 3.1.3.2 | SS1G_03900 or SS1G_04515 or SS1G_04959 or SS1G_06967 or SS1G_07639 or SS1G_12383 | -
MNXR55877_i: ATP:riboflavin 5'-phosphotransferase | H(+) + flavin mononucleotide + ADP <-> riboflavin + ATP | intracellular | 2.7.1.26 | SS1G_02295 | -
MNXR4584_i: 6,7-Dimethyl-8-(1-D-ribityl)lumazine:6,7-dimethyl-8-(1-D-ribityl)lumazine 2,3-butanediyltransferase | H(+) + riboflavin + 5-amino-6-(D-ribitylamino)uracil <-> H(+) + 2 6,7-dimethyl-8-(1-D-ribityl)lumazine | intracellular | 2.5.1.9 | SS1G_01234 | -
MNXR55878_i: 5-amino-6-(D-ribitylamino)uracil butanedionetransferase | H(+) + 6,7-dimethyl-8-(1-D-ribityl)lumazine + 2 H2O + phosphate <-> H(+) + 1-deoxy-L-glycero-tetrulose 4-phosphate + 5-amino-6-(D-ribitylamino)uracil | intracellular | 2.5.1.78, 2.5.1.9 | SS1G_04679 | -
MNXR57281_i: CTP:riboflavin 5'-phosphotransferase | H(+) + CDP + flavin mononucleotide <-> riboflavin + CTP(3-) | intracellular | 2.7.1.161 | SS1G_02295 | -